superpathway of rosmarinic acid biosynthesis

Organism: Elaeis guineensis
Source: OilpalmCyc enzyme list, placed on PMN pathways by enzyme name (computationally predicted pathway/genome database)

Reactions in order:
[rosmarinic acid biosynthesis II]
1. 5,6,7,8-tetrahydrobiopterin + L-tyrosine + dioxygen => L-dopa + 4a-hydroxy-L-erythro-5,6,7,8-tetrahydrobiopterin (EC 1.14.16.2; TYROSINE-3-MONOOXYGENASE-RXN)
   no enzyme is linked to this step in the database
2. L-dopa + 2-oxoglutarate <=> 3-(3,4-dihydroxyphenyl)pyruvate + L-glutamate (EC 2.6.1.49; 2.6.1.49-RXN)
   no enzyme is linked to this step in the database
3. 3-(3,4-dihydroxyphenyl)pyruvate + NAD(P)H + H+ => (R)-3-(3,4-dihydroxyphenyl)lactate + NAD(P)+ (EC 1.1.1.237; RXN-7632)
   enzyme: hydroxyphenyllactate dehydrogenase, encoded by p5.00_sc00116_p0095, p5.00_sc00050_p0128, p5.00_sc00001_p0408
4. (R)-3-(3,4-dihydroxyphenyl)lactate + (E)-caffeoyl-CoA => rosmarinate + coenzyme A (EC 2.3.1.140; RXN-7633)
   no enzyme is linked to this step in the database
[rosmarinic acid biosynthesis I]
5. L-phenylalanine => trans-cinnamate + ammonium (EC 4.3.1.25, 4.3.1.24; PHENYLALANINE-AMMONIA-LYASE-RXN)
   enzyme: phenylalanine ammonia-lyase, encoded by p5.00_sc10673_p0001, p5.00_sc00122_p0033, p5.00_sc00066_p0001, p5.00_sc00071_p0096, p5.00_sc00076_p0011, p5.00_sc00334_p0013, p5.00_sc00006_p0156, p5.00_sc01789_p0001
6. H+ + trans-cinnamate + dioxygen + NADPH => H2O + NADP+ + 4-coumarate (EC 1.14.13.11; TRANS-CINNAMATE-4-MONOOXYGENASE-RXN)
   no enzyme is linked to this step in the database
7. 4-coumarate + coenzyme A + ATP => (E)-4-coumaroyl-CoA + AMP + diphosphate (EC 6.2.1.12; 4-COUMARATE--COA-LIGASE-RXN)
   enzyme: 4-coumarate--CoA ligase, encoded by p5.00_sc00105_p0019, p5.00_sc00134_p0004, p5.00_sc00017_p0042, p5.00_sc00020_p0065, p5.00_sc00002_p0057, p5.00_sc00005_p0201, p5.00_sc00042_p0069
8. (R+)-3-(4-hydroxyphenyl)lactate + (E)-4-coumaroyl-CoA => 4-coumaroyl-4'-hydroxyphenyllactate + coenzyme A (EC 2.3.1.-; RXN-7626)
   no enzyme is linked to this step in the database
9. 4-coumaroyl-4'-hydroxyphenyllactate + a reduced [NADPH-hemoprotein reductase] + dioxygen => 4-coumaroyl-3',4'-dihydroxyphenyllactate + an oxidized [NADPH-hemoprotein reductase] + H2O (EC 1.14.14.-; RXN-7630)
   no enzyme is linked to this step in the database
10. 4-coumaroyl-3',4'-dihydroxyphenyllactate + a reduced [NADPH-hemoprotein reductase] + dioxygen => rosmarinate + an oxidized [NADPH-hemoprotein reductase] + H2O (EC 1.14.14.-; RXN-7631)
   no enzyme is linked to this step in the database
11. 4-coumaroyl-4'-hydroxyphenyllactate + a reduced [NADPH-hemoprotein reductase] + dioxygen => caffeoyl-4'-hydroxyphenyllactate + an oxidized [NADPH-hemoprotein reductase] + H2O (EC 1.14.14.-; RXN-7628)
   no enzyme is linked to this step in the database
   follows step 8
12. caffeoyl-4'-hydroxyphenyllactate + a reduced [NADPH-hemoprotein reductase] + dioxygen => rosmarinate + an oxidized [NADPH-hemoprotein reductase] + H2O (EC 1.14.14.-; RXN-7629)
   no enzyme is linked to this step in the database
13. L-tyrosine + 2-oxoglutarate <=> 3-(4-hydroxyphenyl)pyruvate + L-glutamate (EC 2.6.1.1, 2.6.1.57, 2.6.1.5, 2.6.1.27; TYROSINE-AMINOTRANSFERASE-RXN)
   enzyme: tyrosine aminotransferase, encoded by p5.00_sc00104_p0024, p5.00_sc00001_p0507, p5.00_sc00002_p0396, p5.00_sc00039_p0046
14. 3-(4-hydroxyphenyl)pyruvate + NAD(P)H + H+ => (R+)-3-(4-hydroxyphenyl)lactate + NAD(P)+ (EC 1.1.1.237; 1.1.1.222-RXN)
   enzyme: (R+)-3-(4-hydroxyphenyl)lactate:NADP+ oxidoreductase, encoded by p5.00_sc00116_p0095, p5.00_sc00050_p0128, p5.00_sc00001_p0408

Genes (22): p5.00_sc00116_p0095, p5.00_sc00050_p0128, p5.00_sc00001_p0408, p5.00_sc10673_p0001, p5.00_sc00122_p0033, p5.00_sc00066_p0001, p5.00_sc00071_p0096, p5.00_sc00076_p0011, p5.00_sc00334_p0013, p5.00_sc00006_p0156, p5.00_sc01789_p0001, p5.00_sc00105_p0019, p5.00_sc00134_p0004, p5.00_sc00017_p0042, p5.00_sc00020_p0065, p5.00_sc00002_p0057, p5.00_sc00005_p0201, p5.00_sc00042_p0069, p5.00_sc00104_p0024, p5.00_sc00001_p0507, p5.00_sc00002_p0396, p5.00_sc00039_p0046

Identifier: PWY-5071
Pathway class: Cinnamate Biosynthesis
Sub-pathways: rosmarinic acid biosynthesis II; rosmarinic acid biosynthesis I
Linked pathways: L-tyrosine -> L-tyrosine biosynthesis II
Expected taxonomic range: Tracheophyta
Expected taxonomic range: Tracheophyta
References: PMID 12482446, 12721853, 11943155, 5484678, 15284489, 16133208, 7948897

Summary (from the reference record of this pathway):
General background: This superpathway illustrates the metabolic steps of the rosmarinic acid biosynthesis. Rosmarinic acid (RA) is an ester of caffeic acid and 3,4-dihydrophenyllactic acid and is widely spread in species of the Lamiaceae and Boraginaceae [PMID 12482446] but also occurs in lower plants such as ferns and hornworts [PMID 12721853]. Beside rosmarinic acid its 3'-O-β-glucoside (rosmarinic acid 3'-O-β-glucoside) has been identified in the hornwort Anthoceros agrestis [PMID 16133208] accumulating up to 1% of the cell dry weight. Other rosmarinic acid derivatives of biological importance are lithospermic acid, a conjugate of rosmarinic acid and caffeic acid, and lithospermic acid B a dimer of rosmarinic acid [PMID 12482446]. The biosynthesis of rosmarinic acid has been extensively studied for two reasons. Rosmarinic acid has been shown to be a useful compound with regard to medicine virtue and as food additive. In addition, RA is considered as a preformed, constitutively accumulated compound involved in the defense against microbes. The other reason was the challenge to unravel the interesting biosynthesis consisting of two parallel biosynthetic pathways that have to be regulated in a coordinated manner [PMID 11943155]. About the pathway: RA biosynthesis has been first investigated in Mentha arvense and Mentha piperita [PMID 5484678] confirming the involvement of two parallel pathways for the making of rosmarinic acid. The metabolic origin for the formation of the two crucial compounds coumaroyl-CoA and 4-hydroxyphenyllactate was identified as L-phenylalanine and L-tyrosine, respectively. The most experimental support for the RA biosynthesis has been obtained from species of the Lamiaceae family (Coleus blumei, Anchusa officinalis) elucidating the detailed enzymatic steps resulting in the formation of RA (rosmarinic acid biosynthesis I) [PMID 12482446]. Coumaroyl-CoA is one of the essential components being used for the assembly of rosmarinic acid. It is derived from L-phenylalanine in three well characterized enzymatic steps in plants catalyzed by L-phenylalanine-ammonia-lyase (PAL), cinnamic acid 4-hydroxylase (C4H) and 4-coumaric acid-CoA ligase (4CL) (compare phenylpropanoid biosynthesis, initial reactions). The other metabolic branch contributing to the biosynthesis of RA originates from L-tyrosine resulting in the formation of 4-hydroxyphenyllactate (4HPL). The two moieties of the parallel pathways are connected by rosmarinic acid synthase (RAS) catalyzing a transesterification reaction. The RAS accepted caffeoyl-CoA and 3,4-dihydroxyphenyllactic acid (DHPL) resulting in the formation of rosmarinic acid. It should be noted that only the R(+)-stereoisomer of 3,4-dihydroxyphenyllactic acid is accepted by the RAS. On the other side 4-coumaroyl-CoA and either DHPL or its monohydroxylated isomer, 4-hydroxyphenyllactic acid (pHPL) was converted to their corresponding coumaroyl-hydroxyphenyllactates. The enzymatic capability of RAS and the precedent enzyme hydroxypuruvate reductase [PMID 15284489] to accept different substrates (mono- or dihydroxylated forms of phenyllactates/phenylacetates) prompted the proposition for a potential second biosynthetic route for RA (rosmarinic acid biosynthesis II). The enzyme catalyzing the entry step into this potential pathway is tyrosine hydroxylase (EC 1.14.16.2) and has been purified from Portulaca grandiflora. The formation of L-3,4-dihydroxyphenylalanine (DOPA) can also be accomplished by the action of polyphenol oxidases (EC 1.10.3.1) (e.g. [PMID 7948897]). It is not known precisely at what stage or order in the rosmarinic acid biosynthesis the two hydroxygroups in the 3- and 3'-position of the phenolic rings of 4-coumaroyl-4'-hydroxyphenyllactate are introduced. These two last steps are catalyzed by two separate cytochrome P450 dependent monooxygenases introducing hydroxyl groups to the 3- and 3'-position of 4-coumaroyl-4'-hydroxyphenyllactate [PMID 11943155]. Whereas the 3-hydroxylation of this hydroxycinnamic acid ester has been established the 3'-hydroxylation has yet to be fully characterized.
